Geraniol degradation in Rahnella sp. (strain Y9602)
Subsystem of Path2Models BMID000000140253, a genome-scale metabolic model of Rahnella sp. (strain Y9602). It holds 4 reactions and 4 genes.
The model assigns no subsystems; reactions are grouped by the KEGG pathway of their KEGG reaction, so a group may be only a fragment of its pathway. Arrows are two-way because the pipeline did not curate directions.

1. 3-methylcrotonyl-CoA:acetyl-CoA C-acyltransferase (MNXR17834_i), EC 2.3.1.16
   CoA + 5-methyl-3-oxo-4-hexenoyl-CoA <-> acetyl-CoA(4-) + 3-methylbut-2-enoyl-CoA  (intracellular)
   Genes: Rahaq_1206 or Rahaq_4150

2. 7-methyl-3-oxo-6-octenoyl-CoA:acetyl-CoA C-acyltransferase (MNXR60653_i), EC 2.3.1.-, 2.3.1.16
   CoA + 7-methyl-3-oxooct-6-enoyl-CoA OK <-> acetyl-CoA(4-) + 5-methylhex-4-enoyl-CoA  (intracellular)
   Genes: Rahaq_1206 or Rahaq_4150

3. 3-hydroxy-5-methylhex-4-enoyl-CoA:NAD+ oxidoreductase (MNXR17833_i), EC 1.1.1.35
   H(+) + NADH(2-) + 5-methyl-3-oxo-4-hexenoyl-CoA <-> 3-hydroxy-5-methylhex-4-enoyl-CoA + NAD(+)  (intracellular)
   Genes: Rahaq_1207 or Rahaq_4149

4. 3-hydroxy-5-methylhex-4-enoyl-CoA hydro-lyase (MNXR17832_i), EC 4.2.1.-, 4.2.1.17
   H2O + (2E)-5-methylhexa-2,4-dienoyl-CoA <-> 3-hydroxy-5-methylhex-4-enoyl-CoA  (intracellular)
   Genes: Rahaq_1207 or Rahaq_4149